ABC transporters - Arcobacter cloacae
KEGG pathway aclo02010
Organism: Arcobacter cloacae (Prokaryotes > Bacteria > Campylobacterota > Arcobacter)
Genes are placed on KEGG's reference pathway by orthology. The organism may not use every step.
Class: Environmental Information Processing > Membrane transport

[Interactions and regulation (reference wiring, genes placed by orthology)]
* Sulfate/Thiosulfate is linked to the complex of cysA + cysW + cysT (relation type not given).
* Orthophosphate is linked to the complex of pstB + pstA + pstC + pstS (relation type not given).
* Tungstate is linked to the complex of tupC + tupB + tupA (relation type not given).
* Nitrate/Nitrite/Cyanate is linked to the complex of ACLO_1973 [nrtC] + ACLO_1974 [nrtB] + ACLO_1975 [nrtA] (relation type not given).
* Spermidine/Putrescine is linked to the complex of potA + potB + potC + potD (relation type not given).
* Fe3+ is linked to the complex of ACLO_2320 [afuC] + ACLO_2318 [afuA] (relation type not given).
* Molybdate is linked to the complex of modC + modB + modA (relation type not given).
* Lipopolysaccharide is linked to the complex of lptB + lptG + lptF (relation type not given).
* L-Valine/L-Leucine/L-Isoleucine is linked to ACLO_1850 [livK] (relation type not given).
* Urea is linked to the complex of urtE + urtD + urtC + urtB + urtA (relation type not given).
* Phospholipid is linked to the complex of mlaF + mlaE + mlaC + mlaD (relation type not given).
* Zinc cation is linked to the complex of ACLO_0673 [znuC] + ACLO_0674 [znuB] + ACLO_1960 [znuA]/ACLO_0893 [znuA] (relation type not given).
* AI-2/D-Ribose/D-Xylose is linked to ACLO_1432 [rbsB] (relation type not given).
* Cobalt ion is linked to the complex of cbiQ + cbiM + cbiO (relation type not given).
* Nickel is linked to the complex of cbiQ + cbiM + cbiO + ACLO_1598 [cbiK] (relation type not given).

[Genes]
* sbp (ACLO_2638): sulfate ABC transporter, sulfate binding protein [K23163]
* cysT (ACLO_2637): sulfate ABC transporter CysATW, permease protein CysT [K02046]
* cysW (ACLO_2636): sulfate ABC transporter CysATW, permease protein CysW [K02047]
* cysA (ACLO_2635): sulfate ABC transporter CysATW, ATP-binding protein CysA [K02045; EC 7.3.2.3]
* tupA (ACLO_1693): tungsten ABC transporter TupABC, periplasmic tungstate-binding protein [K05772]
* tupB (ACLO_1692): tungsten ABC transporter TupABC, permease protein [K05773]
* tupC (ACLO_1691): tungsten ABC transporter TupABC, ATP-binding protein [K06857; EC 7.3.2.6]
* ACLO_1975: nitrate ABC transporter, substrate-binding protein [K15576]
* ACLO_1974: nitrate ABC transporter, permease protein [K15577]
* ACLO_1973: nitrate ABC transporter, ATP-binding protein [K15578; EC 7.3.2.4]
* modA (ACLO_1370): molybdenum ABC transporter ModABC, periplasmic molybdate-binding protein [K02020]
* modB (ACLO_1372): molybdenum ABC transporter ModABC, permease protein [K02018]
* modC (ACLO_1373): molybdenum ABC transporter ModABC, ATP-binding protein [K02017; EC 7.3.2.5]
* ACLO_2318: iron(III)/spermidine/putrescine ABC transporter, periplasmic substrate-binding protein [K02012]
* ACLO_2320: iron(III)/spermidine/putrescine ABC transporter, ATP-binding protein [K02010; EC 7.2.2.7]
* potD (ACLO_0493): iron(III)/spermidine/putrescine ABC transporter, periplasmic substrate-binding protein [K11069]
* potC (ACLO_0492): iron(III)/spermidine/putrescine ABC transporter, permease protein [K11070]
* potB (ACLO_0491): iron(III)/spermidine/putrescine ABC transporter, permease protein [K11071]
* potA (ACLO_0490): iron(III)/spermidine/putrescine ABC transporter, ATP-binding protein [K11072; EC 7.6.2.11]
* mlaC (ACLO_1652): lipid asymmetry ABC transporter MlaABCDEF, periplasmic component MlaC [K07323]
* mlaD (ACLO_0151): lipid asymmetry ABC transporter MlaABCDEF, periplasmic component MlaD [K02067]
* mlaE (ACLO_0149): lipid asymmetry ABC transporter MlaABCDEF, permease component MlaE [K02066]
* mlaF (ACLO_0150): lipid asymmetry ABC transporter MlaABCDEF, ATPase component MlaF [K02065]
* ACLO_1432: ABC transporter, periplasmic substrate-binding protein [K10439]
* pstS (ACLO_0171): phosphate ABC transporter, periplasmic phosphate-binding protein [K02040]
* pstC (ACLO_0170): phosphate ABC transporter, permease protein [K02037]
* pstA (ACLO_0169): phosphate ABC transporter, permease protein (DUF3333 domain) [K02038]
* pstB (ACLO_0168): phosphate ABC transporter, ATP-binding protein [K02036; EC 7.3.2.1]
* ACLO_1850: periplasmic ligand-binding domain-containing protein [K01999]
* urtA (ACLO_0899): urea ABC transporter UrtABCDE, periplasmic substrate-binding protein [K11959]
* urtB (ACLO_0900): urea ABC transporter UrtABCDE, permease protein [K11960]
* urtC (ACLO_0901): urea ABC transporter UrtABCDE, permease protein [K11961]
* urtD (ACLO_0902): urea ABC transporter UrtABCDE, ATP-binding protein [K11962]
* urtE (ACLO_0903): urea ABC transporter UrtABCDE, ATP-binding protein [K11963]
* ACLO_1960: metal ion ABC transporter, periplasmic metal-binding protein [K09815]
* ACLO_0893: periplasmic substrate-binding protein [K09815]
* ACLO_0674: metal ion ABC transporter, membrane protein [K09816]
* ACLO_0673: metal ion ABC transporter, ATP-binding protein [K09817; EC 7.2.2.20]
* cbiM (ACLO_1597): cobalt/nickel ECF transporter CbiMNQO, S component CbiM [K02007]
* cbiQ (ACLO_1595): cobalt/nickel ECF transporter CbiMNQO, T component CbiQ [K02008]
* cbiO (ACLO_1594): cobalt/nickel ECF transporter CbiMNQO, A component, ATP-binding protein CbiO [K02006]
* ACLO_1598: DUF4198 domain-containing protein [K10094]
* cbiN (ACLO_1596): cobalt/nickel ECF transporter CbiMNQO, S component CbiN [K16915]
* lptF (ACLO_2489): lipooligosaccharide transport system, ABC transporter permease component LptF [K07091]
* lptG (ACLO_0788): lipooligosaccharide transport system, ABC transporter permease component LptG [K11720]
* lptB (ACLO_1243): lipooligosaccharide transport system, ABC transporter ATP-binding component LptB [K06861; EC 7.5.2.5]
* ftsX (ACLO_1570): cell division protein FtsX [K09811]
* ftsE (ACLO_1569): cell division ATP-binding protein FtsE [K09812]
* msbA (ACLO_0973): lipid A export ATP-binding/permease protein [K11085; EC 7.5.2.6]
* ACLO_a0092: type I secretion system ATPase/permease, LssB family [K12541]
* ACLO_0300: type I secretion system ATPase/permease, LssB family [K12541]
